Organism: Carica papaya
Source: PapayaCyc enzyme list, placed on PMN pathways by enzyme name (computationally predicted pathway/genome database)

Reactions in order:
1. GTP + H2O => H+ + formate + 7,8-dihydroneopterin 3'-triphosphate (EC 3.5.4.16)
   enzyme: GTP cyclohydrolase I, encoded by EVM.TU.SUPERCONTIG_8.124
2. 7,8-dihydroneopterin 3'-triphosphate + H2O => H+ + 7,8-dihydroneopterin 3'-phosphate + diphosphate (EC 3.6.1.67)
   no enzyme is linked to this step in the database
3. 7,8-dihydroneopterin 3'-phosphate + H2O => D-erythro-7,8-dihydroneopterin + phosphate (EC 3.6.1)
   no enzyme is linked to this step in the database
4. D-erythro-7,8-dihydroneopterin => glycolaldehyde + 6-(hydroxymethyl)-7,8-dihydropterin (EC 4.1.2.25)
   enzyme: dihydroneopterin aldolase, encoded by EVM.TU.SUPERCONTIG_104.4
5. 6-(hydroxymethyl)-7,8-dihydropterin + ATP => H+ + (7,8-dihydropterin-6-yl)methyl diphosphate + AMP (EC 2.7.6.3)
   enzyme: 2-amino-4-hydroxy-6-hydroxymethyldihydropteridine diphosphokinase, encoded by EVM.TU.SUPERCONTIG_1.153
6. chorismate + L-glutamine => 4-amino-4-deoxychorismate + L-glutamate (EC 2.6.1.85)
   enzyme: 4-amino-4-deoxychorismate synthase, encoded by EVM.TU.SUPERCONTIG_53.70
7. 4-amino-4-deoxychorismate => H+ + 4-aminobenzoate + pyruvate (EC 4.1.3.38)
   enzyme: aminodeoxychorismate lyase, encoded by EVM.TU.SUPERCONTIG_48.18, EVM.TU.SUPERCONTIG_131.90
8. (7,8-dihydropterin-6-yl)methyl diphosphate + 4-aminobenzoate => 7,8-dihydropteroate + diphosphate (EC 2.5.1.15)
   enzyme: dihydropteroate synthase, encoded by EVM.TU.SUPERCONTIG_1.153
   follows step 5
9. L-glutamate + 7,8-dihydropteroate + ATP => H+ + 7,8-dihydrofolate monoglutamate + phosphate + ADP (EC 6.3.2.12)
   enzyme: dihydrofolate synthetase, encoded by EVM.TU.SUPERCONTIG_3.50
10. a 7,8-dihydrofolate + NADPH + H+ => a tetrahydrofolate + NADP+ (EC 1.5.1.3)
   enzyme: dihydrofolate reductase, encoded by EVM.TU.SUPERCONTIG_36.203, EVM.TU.SUPERCONTIG_106.15
11. a tetrahydrofolate + L-glutamate + ATP => a tetrahydrofolate + ADP + phosphate (EC 6.3.2.17)
   enzyme: folylpoly-alpha-glutamate synthetase, encoded by EVM.TU.SUPERCONTIG_120.13, EVM.TU.SUPERCONTIG_776.1
12. 5,6,7,8-tetrahydrofolate + L-glutamate + ATP => 2 H+ + THF-L-glutamate + ADP + phosphate (EC 6.3.2.17)
   enzyme: Tetrahydrofolate synthase, encoded by EVM.TU.SUPERCONTIG_120.13, EVM.TU.SUPERCONTIG_776.1
   follows step 10
13. UDP-α-D-glucose + 4-aminobenzoate => p-aminobenzoate-β-D-glucopyranosyl ester + UDP
   no enzyme is linked to this step in the database
   follows step 7
14. a 5,10-methenyltetrahydrofolate + H2O <=> an N10-formyltetrahydrofolate + H+ (EC 3.5.4.9)
   enzyme: methenyltetrahydrofolate cyclohydrolase, encoded by EVM.TU.SUPERCONTIG_0.4, EVM.TU.SUPERCONTIG_169.41, EVM.TU.SUPERCONTIG_18.223
15. an N10-formyltetrahydrofolate + ADP + phosphate <=> a tetrahydrofolate + ATP + formate (EC 6.3.4.3)
   enzyme: formate:tetrahydropteroylpolyglutamate ligase, encoded by EVM.TU.SUPERCONTIG_119.97

Genes (15): EVM.TU.SUPERCONTIG_8.124, EVM.TU.SUPERCONTIG_104.4, EVM.TU.SUPERCONTIG_1.153, EVM.TU.SUPERCONTIG_53.70, EVM.TU.SUPERCONTIG_48.18, EVM.TU.SUPERCONTIG_131.90, EVM.TU.SUPERCONTIG_3.50, EVM.TU.SUPERCONTIG_36.203, EVM.TU.SUPERCONTIG_106.15, EVM.TU.SUPERCONTIG_120.13, EVM.TU.SUPERCONTIG_776.1, EVM.TU.SUPERCONTIG_0.4, EVM.TU.SUPERCONTIG_169.41, EVM.TU.SUPERCONTIG_18.223, EVM.TU.SUPERCONTIG_119.97

Pathway name: tetrahydrofolate biosynthesis II

Identifier: PWY-3742
Pathway class: Folate Biosynthesis
Evidence in the reference record: computational

Summary (from the reference record of this pathway):
General information: Tetrahydrofolate (vitamin B9) and its derivatives, commonly termed folates, are vital cofactors for enzymes mediating one-carbon-transfer reactions [PMID 9190084] [PMID 10785666]. Folates are involved in a wide range of key metabolic functions including the biosynthesis of methionine, purines, thymidylate and panthotenate. In plants folates are also involved in photorespiration, amino acid metabolism and chloroplastic protein biosynthesis [PMID 11960743] [PMID 12644692]. The fluxes through C1 pathways mediated by folates are especially high for methylated compounds such as the secondary metabolites lignin, alkaloids and betaines and for primary metabolites such as choline, pectine and chlorophyll [PMID 11337394]. Although the biosynthetic steps in microbial folate biosynthesis essentially mirror the plant variant several differences are noteworthy. In contrast to the bacteria pathway (superpathway of tetrahydrofolate biosynthesis and salvage) which predominantly takes place in the cytosol, the plant variant of tetrahydrofolate biosynthesis is split between three subcellular compartments [PMID 11960743]. Several plant enzymes involved in the tetrahydrofolate biosynthesis differ from their microbial counterparts with regard to functionality, regulation and composition [PMID 9190084] [PMID 14745019] [PMID 15500462]. Plants prefer the polyglutamylated forms of folates (compare folate polyglutamylation, folate polyglutamylation II) since the turnover rate of those compounds is markedly increased [PMID 9190084] and meets the high demands for folates as observed in plants [PMID 11960743]. In addition the conjugated forms of folate facilitate the retention of the vitamin within the cell and its subcellular compartments [PMID 1916088]. Bacteria, fungi, and plants synthesize folates de novo, but humans are unable to synthesize folate and need a dietary supply. Lack of folate is the most serious vitamin deficiency decease for humans and results in reduced DNA synthesis and cell division rate. Folates are, to a varying degree, all unstable, due to the oxidative cleavage into pteridine and pPABA glutamate moieties which is additionally promoted by light. The high demand for folate in fundamental metabolic processes and their chemical susceptibility to oxygen and light may be part of the difficulties to prevent folate deficiency even in highly developed countries and has aroused intensive research to genetically engineer the folate biosynthetic pathway. Special information: Folates are tripartite molecules and are made up of pterin, p-aminobenzoate (pABA) and glutamate moieties. In plants the pterin moiety is formed from GTP in the cytosol, which couples to pABA (synthesized in plastids) in mitochondria followed by subsequent glutamylation and reduction steps which may take place in cytosol, mitochondria and plastids [PMID 11960743] [PMID 11752472]. The one-carbon units are either attached to the N-5 of the pterin moiety, to the N-10 of the pAPA moiety or are brigded in between those two (e.g. 5,10-methenyl or methylene-THF). Increased efforts in research to unravel the plant folate biosynthesis have recently resulted in the cloning of the missing plant enzymes - aminodeoxychorismate synthase (ADCS) [PMID 14745019], aminodeoxychorismate lyase (ADC lyase) [PMID 15500462] and dihydroneopterin aldolase (DHN aldolase) [PMID 15107504] [PMID 15165863]completing the enzymatic steps in folate biosynthesis. In the pABA branch a reaction unique to plants has been identified, which reversibly converts pABA to its glucose ester by a cytosolic glucosyltransferase. It has been shown that most of the pAPA in plants exists as glucose ester. Although the physiological function of this reaction remains to be elucidated the glucose ester was proposed to be involved in storage and transportation processes of pAPA [PMID 12668665]. The complete set of folate enzymes is only present in mitochondria. However, the recent discovery that folylpolyglutamate synthases are present in cytosol, mitochondria and plastids with each of them encoded by a different gene in Arabidopsis thaliana [PMID 11752472] points to the fact that at least parts of the pathway can be carried out independently in those compartments. Interestingly, the enzyme hydrolyzing the polyglutamylated folates (γ-glutamyl hydrolase) has been found to be an extracellular enzyme in plants [PMID 8912628]. Consequently, the transport and exact conversion of folates and their derivatives within the different cell compartments and their regulation pattern remains to be clarified before successfully attempting the endeavor to genetically engineer this pathway.
